FAD biosynthesis in Microvirga vignae

Class: Cofactor biosynthesis. Proteins placed by automatic annotation (unreviewed entries).

Sub-pathway: FAD from FMN
Step 1 of 1: FAD synthase (EC 2.7.7.2); riboflavin kinase (EC 2.7.1.26). Genes: AA309_19490 (A0A0H1R940)
  FMN + ATP + H(+) = FAD + diphosphate [RHEA:17237]
  riboflavin + ATP = FMN + ADP + H(+) [RHEA:14357]
